Organism: Anopheles melas. Proteins placed by automatic annotation (unreviewed entries).

Sub-pathway: protoheme from protoporphyrin-IX
Step 1 of 1: protoporphyrin ferrochelatase (EC 4.98.1.1). Genes: AMEC012666 (A0A182UDS9)
  heme b + 2 H(+) = protoporphyrin IX + Fe(2+) [RHEA:22584]

Pathway: protoheme biosynthesis (porphyrin-containing compound metabolism) in Anopheles melas.
